EMBL GEMs Bacillus alkalinitrilicus DSM 22532: Aromatic Compound degradation
Organism: Bacillus alkalinitrilicus DSM 22532
5 reactions and 5 genes.
The model file names no subsystems; reactions are grouped by the subsystem or pathway that their identifiers have in BiGG, VMH, KEGG or MetaCyc, so a group may be only a fragment of its pathway.

1. Benzaldehyde dehydrogenase, EC 1.2.1.29
   H2O + NAD+ + Benzaldehyde => 2 H+ + NADH + Benzoate  (cytosol)
   Genes: WP_078428187.1

2. Succinyl:benzoate CoA transferase
   4 H+ + Succinyl-CoA + Benzoate <=> Succinate + Benzoyl-CoA  (cytosol)
   Genes: WP_078429752.1

3. Succinyl:4-hydroxybenzoate CoA transferase
   4-Hydroxybenzoate + Succinyl-CoA <=> Succinate + 4 hydroxybenoyl CoA  (cytosol)
   Genes: WP_078429752.1

4. 4-hydroxybenzoylCoA reducatse
   6 H+ + 4 hydroxybenoyl CoA + Ferredoxin (reduced form 4:2) => H2O + Benzoyl-CoA + Ferredoxin (oxidized form 4:2)  (cytosol)
   Genes: WP_078429254.1 and WP_078429255.1 and WP_078429256.1

5. VNDH 2, EC 1.2.1.64
   H2O + NAD+ + 4-Hydroxybenzaldehyde => 4-Hydroxybenzoate + 2 H+ + NADH  (cytosol)
   Genes: WP_078428187.1

Genes: WP_078429254.1, WP_078429255.1, WP_078429256.1, WP_078428187.1, WP_078429752.1